# ABC transporters - Streptomyces lavendulae subsp. lavendulae
KEGG pathway slx02010
Organism: Streptomyces lavendulae subsp. lavendulae (Prokaryotes > Bacteria > Actinomycetota > Streptomyces)
Derived from the reference map by orthology, which does not show that the pathway is active here.
Class: Environmental Information Processing > Membrane transport

The ATP-binding cassette (ABC) transporters form one of the largest known protein families, and are widespread in bacteria, archaea, and eukaryotes. They couple ATP hydrolysis to active transport of a wide variety of substrates such as ions, sugars, lipids, sterols, peptides, proteins, and drugs. The structure of a prokaryotic ABC transporter usually consists of three components; typically two integral membrane proteins each having six transmembrane segments, two peripheral proteins that bind and hydrolyze ATP, and a periplasmic (or lipoprotein) substrate-binding protein. Many of the genes for the three components form operons as in fact observed in many bacterial and archaeal genomes. On the other hand, in a typical eukaryotic ABC transporter, the membrane spanning protein and the ATP-binding protein are fused, forming a multi-domain protein with the membrane-spanning domain (MSD) and the nucleotide-binding domain (NBD).

Interactions and regulation (reference wiring, genes placed by orthology):
  Key: -> activation, -| inhibition, => induced expression, =| repressed expression, --- binding, -+- dissociation, ..> indirect effect, -/- lost interaction, ... state change.
  Orthophosphate is linked to the complex of pstB + pstA + pstC + pstS3 (relation type not given)
  Teichoic acid is linked to the complex of tagH1/tagH2 + tagG1/tagG2 (relation type not given)
  Alkanesulfonate is linked to the complex of cmpD/ssuB/cmpC + cmpB/ssuC2/ssuC4 + ssuA1/ssuA2/ssuA4 (relation type not given)
  Hemine is linked to the complex of lolD1 + SLAV_08675 [hrtB] (relation type not given)
  Oleandomycin is linked to the complex of drrA14 + drrB5 (relation type not given)
  Spermidine/Putrescine is linked to the complex of potA1 + potH + ydcV + potD1/potD2 (relation type not given)
  Thiamine is linked to the complex of potA2 + phnV1 + thiB (relation type not given)
  Molybdate is linked to the complex of fbpC + modA (relation type not given)
  L-Glutamate is linked to the complex of glnQ1/glnQ2 + yecS1/yhdY + glnM1/glnM2 + glnH1 group (glnH1, glnH2, glnH3, glnH7) (relation type not given)
  2-Aminoethylphosphonate is linked to the complex of phnV2 + phnT + phnS + phnU (relation type not given)
  Maltose/Maltodextrin is linked to sugC (relation type not given)
  Betaine/Choline/L-Proline is linked to the complex of opuAA1/opuAA2 + opuAB2/opuAB1 + opuAC/opuAB2 (relation type not given)
  Betaine/Choline/L-Proline is linked to the complex of opuCA + opuBB/opuCB + opuCC (relation type not given)
  Galactose oligosaccharide/Cyclomaltodextrin/Maltodextrin is linked to the complex of sugC + sugB4 + ycjO3 + malE (relation type not given)
  L-Valine/L-Leucine/L-Isoleucine is linked to the complex of livF2 + lptB1/lptB2 + SLAV_27565 [livM] + livH + braC/SLAV_07820 [livK]/SLAV_17015 [livK] (relation type not given)
  Melibiose/Raffinose/Isomaltotriose is linked to sugC (relation type not given)
  Lactose/L-Arabinose is linked to the complex of lacG1 + lacF2 + araN2 (relation type not given)
  Mannitol/D-Sorbitol is linked to sugC (relation type not given)
  D-Methionine is linked to the complex of metN1/metN2 + metP/metI + metQ/SLAV_29675 [metQ] (relation type not given)
  Sucrose/Maltose/alpha,alpha-Trehalose is linked to the complex of msmE3 + sugC + sugB3 + ycjO2 (relation type not given)
  Oligopeptide is linked to the complex of oppF4/oppF5 + oppD4/oppD5 + gsiD4/oppC2 + dppB3/gsiC3 + oppA2/oppA3 (relation type not given)
  N-Acetyl-D-glucosamine is linked to the complex of sugB1 + lacF5 + SLAV_10030 [ngcE] (relation type not given)
  Cellobiose is linked to the complex of sugC + lacG2 + lacF3 + lacE (relation type not given)
  Chitobiose is linked to the complex of araQ3 + lacF4 + malX (relation type not given)
  alpha-1,5-L-Arabinobiose/alpha-1,5-L-Arabinotriose/alpha-1,5-L-Arabinotetraose is linked to sugC (relation type not given)
  Chitobiose is linked to the complex of sugB2 + ycjO1 + msmE2/SLAV_06135 [dasA] + sugC (relation type not given)
  Coelichelin/Fe-enterobactin is linked to the complex of SLAV_23935 [desE] + yfiZ + yusV + fepG (relation type not given)
  D-Glucose/D-Mannose is linked to sugC (relation type not given)
  Adenosine/Inosine/Uridine is linked to the complex of tmpC + SLAV_15110 [nupC] + rbsA + SLAV_15115 [nupB] (relation type not given)
  Zinc cation is linked to the complex of znuC2/cbiO3 + znuB1/znuB2 + znuA/SLAV_34465 [znuA] (relation type not given)
  D-Xylose is linked to the complex of xylG + xylH + xylF1 (relation type not given)
  AI-2/D-Ribose/D-Xylose is linked to the complex of araG + lsrD + SLAV_34745 [rbsB] (relation type not given)
  Cobalt ion is linked to the complex of cbiQ/ecfT1 + cbiM/nikMN + cbiO1/cbiO2 + cbiN (relation type not given)
  Nickel is linked to the complex of cbiQ/ecfT1 + cbiM/nikMN + cbiO1/cbiO2 (relation type not given)
  Biotin is linked to bioY2 (relation type not given)
  Biotin is linked to the complex of ecfT2 + bioY2 (relation type not given)

Genes:
  ssuA1 (SLAV_09590): Putative aliphatic sulfonates-binding protein precursor [K15553]
  ssuA2 (SLAV_32085): Putative aliphatic sulfonates-binding protein precursor [K15553]
  ssuA4 (SLAV_34500): Putative aliphatic sulfonates-binding protein precursor [K15553]
  cmpB (SLAV_09600): Bicarbonate transport system permease protein CmpB [K15554]
  ssuC2 (SLAV_32095): Putative aliphatic sulfonates transport permease protein SsuC [K15554]
  ssuC4 (SLAV_39750): Putative aliphatic sulfonates transport permease protein SsuC [K15554]
  cmpD (SLAV_09595): Bicarbonate transport ATP-binding protein CmpD [K15555; EC 7.6.2.14]
  ssuB (SLAV_32090): Aliphatic sulfonates import ATP-binding protein SsuB [K15555; EC 7.6.2.14]
  cmpC (SLAV_39755): Bicarbonate transport ATP-binding protein CmpC [K15555; EC 7.6.2.14]
  modA (SLAV_32610): Molybdate-binding periplasmic protein precursor [K02020]
  fbpC (SLAV_32605): Fe(3+) ions import ATP-binding protein FbpC [K02017, K02018; EC 7.3.2.5]
  thiB (SLAV_11605): Thiamine-binding periplasmic protein precursor [K02064]
  phnV1 (SLAV_11600): Putative 2-aminoethylphosphonate transport system permease protein PhnV [K02063]
  potA2 (SLAV_11595): Spermidine/putrescine import ATP-binding protein PotA [K02062; EC 7.6.2.15]
  potD1 (SLAV_11485): Spermidine/putrescine-binding periplasmic protein precursor [K11069]
  potD2 (SLAV_11535): Spermidine/putrescine-binding periplasmic protein precursor [K11069]
  ydcV (SLAV_11470): Inner membrane ABC transporter permease protein YdcV [K11070]
  potH (SLAV_11475): Putrescine transport system permease protein PotH [K11071]
  potA1 (SLAV_11480): Spermidine/putrescine import ATP-binding protein PotA [K11072; EC 7.6.2.11]
  phnS (SLAV_23675): Putative 2-aminoethylphosphonate-binding periplasmic protein precursor [K11081]
  phnV2 (SLAV_23670): Putative 2-aminoethylphosphonate transport system permease protein PhnV [K11082]
  phnU (SLAV_23665): Putative 2-aminoethylphosphonate transport system permease protein PhnU [K11083]
  phnT (SLAV_23660): Putative 2-aminoethylphosphonate import ATP-binding protein PhnT [K11084]
  opuAC (SLAV_02925): Glycine betaine-binding protein OpuAC precursor [K02002]
  opuAB2 (SLAV_04095): Glycine betaine transport system permease protein OpuAB [K02001, K02002]
  opuAB1 (SLAV_02930): Glycine betaine transport system permease protein OpuAB [K02001]
  opuAA1 (SLAV_02935): Glycine betaine transport ATP-binding protein OpuAA [K02000; EC 7.6.2.9]
  opuAA2 (SLAV_04100): Glycine betaine transport ATP-binding protein OpuAA [K02000; EC 7.6.2.9]
  opuCC (SLAV_21070): Glycine betaine/carnitine/choline-binding protein OpuCC precursor [K05845]
  opuBB (SLAV_21060): Choline transport system permease protein OpuBB [K05846]
  opuCB (SLAV_21065): Glycine betaine/carnitine/choline transport system permease protein OpuCB [K05846]
  opuCA (SLAV_21055): Glycine betaine/carnitine/choline transport ATP-binding protein OpuCA [K05847; EC 7.6.2.9]
  sugC (SLAV_17640): Trehalose import ATP-binding protein SugC [K10112; EC 7.5.2.-]
  malE (SLAV_26075): Maltose-binding periplasmic protein precursor [K15770]
  ycjO3 (SLAV_26080): Inner membrane ABC transporter permease protein YcjO [K15771]
  sugB4 (SLAV_26085): Trehalose transport system permease protein SugB [K15772]
  araN2 (SLAV_02550): putative arabinose-binding protein precursor [K10188]
  lacF2 (SLAV_02545): Lactose transport system permease protein LacF [K10189]
  lacG1 (SLAV_02540): Lactose transport system permease protein LacG [K10190]
  msmE3 (SLAV_23095): Multiple sugar-binding protein precursor [K10232]
  ycjO2 (SLAV_23090): Inner membrane ABC transporter permease protein YcjO [K10233]
  sugB3 (SLAV_23085): Trehalose transport system permease protein SugB [K10234]
  SLAV_10030: Bacterial extracellular solute-binding protein [K10200]
  lacF5 (SLAV_10025): Lactose transport system permease protein LacF [K10201]
  sugB1 (SLAV_10020): Trehalose transport system permease protein SugB [K10202]
  lacE (SLAV_03440): Lactose-binding protein precursor [K10240]
  lacF3 (SLAV_03435): Lactose transport system permease protein LacF [K10241]
  lacG2 (SLAV_03430): Lactose transport system permease protein LacG [K10242]
  SLAV_06135: maltose ABC transporter periplasmic protein [K17329]
  msmE2 (SLAV_13445): Multiple sugar-binding protein precursor [K17329]
  ycjO1 (SLAV_13440): Inner membrane ABC transporter permease protein YcjO [K17330]
  sugB2 (SLAV_13435): Trehalose transport system permease protein SugB [K17331]
  malX (SLAV_06735): Maltose/maltodextrin-binding protein precursor [K17244]
  lacF4 (SLAV_06730): Lactose transport system permease protein LacF [K17245]
  araQ3 (SLAV_06725): L-arabinose transport system permease protein AraQ [K17246]
  tmpC (SLAV_15125): Membrane lipoprotein TmpC precursor [K07335]
  SLAV_15115: Branched-chain amino acid transport system / permease component [K23535]
  SLAV_15110: Branched-chain amino acid transport system / permease component [K23536]
  rbsA (SLAV_15120): Ribose import ATP-binding protein RbsA [K23537]
  SLAV_34745: hypothetical protein [K10439]
  lsrD (SLAV_34750): Autoinducer 2 import system permease protein LsrD [K10440]
  araG (SLAV_34755): Arabinose import ATP-binding protein AraG [K10441; EC 7.5.2.7]
  xylF1 (SLAV_10000): D-xylose-binding periplasmic protein precursor [K10543]
  xylH (SLAV_09990): Xylose transport system permease protein XylH [K10544]
  xylG (SLAV_09995): Xylose import ATP-binding protein XylG [K10545; EC 7.5.2.10]
  pstS3 (SLAV_17935): Phosphate-binding protein PstS 3 precursor [K02040]
  pstC (SLAV_17940): Phosphate transport system permease protein PstC [K02037]
  pstA (SLAV_17945): Phosphate transport system permease protein PstA [K02038]
  pstB (SLAV_17950): Phosphate import ATP-binding protein PstB [K02036; EC 7.3.2.1]
  glnH1 (SLAV_04715): ABC transporter glutamine-binding protein GlnH precursor [K10005]
  glnH2 (SLAV_08585): ABC transporter glutamine-binding protein GlnH precursor [K10005]
  glnH3 (SLAV_11030): ABC transporter glutamine-binding protein GlnH precursor [K10005]
  glnH7 (SLAV_38015): ABC transporter glutamine-binding protein GlnH precursor [K10005]
  glnM1 (SLAV_08580): putative glutamine ABC transporter permease protein GlnM [K10006]
  glnM2 (SLAV_11035): putative glutamine ABC transporter permease protein GlnM [K10006]
  yecS1 (SLAV_08575): Inner membrane amino-acid ABC transporter permease protein YecS [K10007]
  yhdY (SLAV_11040): Inner membrane amino-acid ABC transporter permease protein YhdY [K10007]
  glnQ1 (SLAV_08590): Glutamine transport ATP-binding protein GlnQ [K10008; EC 7.4.2.1]
  glnQ2 (SLAV_11025): Glutamine transport ATP-binding protein GlnQ [K10008; EC 7.4.2.1]
  SLAV_07820: hypothetical protein [K01999]
  SLAV_17015: hypothetical protein [K01999]
  braC (SLAV_27575): Leucine-, isoleucine-, valine-, threonine-, and alanine-binding protein precursor [K01999]
  livH (SLAV_27570): High-affinity branched-chain amino acid transport system permease protein LivH [K01997]
  SLAV_27565: leucine/isoleucine/valine transporter permease subunit [K01998]
  lptB1 (SLAV_07830): Lipopolysaccharide export system ATP-binding protein LptB [K01995]
  lptB2 (SLAV_27560): Lipopolysaccharide export system ATP-binding protein LptB [K01995]
  livF2 (SLAV_27555): High-affinity branched-chain amino acid transport ATP-binding protein LivF [K01996]
  SLAV_29675: Membrane lipoprotein TpN32 precursor [K02073]
  metQ (SLAV_33940): D-methionine-binding lipoprotein MetQ precursor [K02073]
  metP (SLAV_29670): Methionine import system permease protein MetP [K02072]
  metI (SLAV_33930): D-methionine transport system permease protein MetI [K02072]
  metN1 (SLAV_29665): Methionine import ATP-binding protein MetN [K02071]
  metN2 (SLAV_33935): Methionine import ATP-binding protein MetN 2 [K02071]
  oppA2 (SLAV_14030): Oligopeptide-binding protein OppA precursor [K15580]
  oppA3 (SLAV_14060): Oligopeptide-binding protein OppA precursor [K15580]
  dppB3 (SLAV_14025): Dipeptide transport system permease protein DppB [K15581]
  gsiC3 (SLAV_14055): Glutathione transport system permease protein GsiC [K15581]
  gsiD4 (SLAV_14020): Glutathione transport system permease protein GsiD [K15582]
  oppC2 (SLAV_14050): Oligopeptide transport system permease protein OppC [K15582]
  oppD4 (SLAV_14015): Oligopeptide transport ATP-binding protein OppD [K15583]
  oppD5 (SLAV_14045): Oligopeptide transport ATP-binding protein OppD [K15583]
  oppF4 (SLAV_14010): Oligopeptide transport ATP-binding protein OppF [K10823]
  oppF5 (SLAV_14040): Oligopeptide transport ATP-binding protein OppF [K10823]
  SLAV_23935: Periplasmic binding protein [K25287]
  yfiZ (SLAV_28505): putative siderophore transport system permease protein YfiZ precursor [K23186]
  fepG (SLAV_28510): Ferric enterobactin transport system permease protein FepG [K23187]
  yusV (SLAV_28515): putative siderophore transport system ATP-binding protein YusV [K23188; EC 7.2.2.17, 7.2.2.-]
  znuA (SLAV_24930): High-affinity zinc uptake system binding-protein ZnuA precursor [K09815]
  SLAV_34465: Periplasmic solute binding protein family protein [K09815]
  znuB1 (SLAV_24920): High-affinity zinc uptake system membrane protein ZnuB [K09816]
  znuB2 (SLAV_34470): High-affinity zinc uptake system membrane protein ZnuB [K09816]
  znuC2 (SLAV_24925): High-affinity zinc uptake system ATP-binding protein ZnuC [K09817; EC 7.2.2.20]
  cbiO3 (SLAV_34475): Cobalt import ATP-binding protein CbiO [K09817; EC 7.2.2.20]
  cbiN (SLAV_12450): Cobalt transport protein CbiN [K02009]
  cbiM (SLAV_12445): Cobalt transport protein CbiM [K02007]
  nikMN (SLAV_22290): Fused nickel transport protein NikMN [K02007]
  cbiQ (SLAV_12455): Cobalt transport protein CbiQ [K02008]
  ecfT1 (SLAV_22295): Energy-coupling factor transporter transmembrane protein EcfT [K02008]
  cbiO1 (SLAV_12460): Cobalt import ATP-binding protein CbiO [K02006]
  cbiO2 (SLAV_22300): Cobalt import ATP-binding protein CbiO [K02006]
  bioY2 (SLAV_24405): Biotin transporter BioY2 [K03523]
  ecfT2 (SLAV_25595): Energy-coupling factor transporter transmembrane protein EcfT [K16785]
  tagG1 (SLAV_07420): Teichoic acid translocation permease protein TagG [K09692]
  tagG2 (SLAV_23070): Teichoic acid translocation permease protein TagG [K09692]
  tagH1 (SLAV_07415): Teichoic acids export ATP-binding protein TagH [K09693; EC 7.5.2.4]
  tagH2 (SLAV_23065): Teichoic acids export ATP-binding protein TagH [K09693; EC 7.5.2.4]
  SLAV_08675: FtsX-like permease family protein [K09813]
  lolD1 (SLAV_08670): Lipoprotein-releasing system ATP-binding protein LolD [K09814; EC 7.6.2.-]
  drrB5 (SLAV_25965): Daunorubicin/doxorubicin resistance ABC transporter permease protein DrrB [K18233]
  drrA14 (SLAV_25970): Daunorubicin/doxorubicin resistance ATP-binding protein DrrA [K18232]
  ftsX (SLAV_23135): Cell division protein FtsX [K09811]
  ftsE (SLAV_23130): Cell division ATP-binding protein FtsE [K09812]
  SLAV_25095: Putative multidrug export ATP-binding/permease protein [K18887]
  SLAV_25090: putative ABC transporter ATP-binding protein [K18888]
  cydD (SLAV_18935): ATP-binding/permease protein CydD [K16014]
  yheS3 (SLAV_35730): putative ABC transporter ATP-binding protein YheS [K18230]
